Lipid A biosynthesis in Kinneretia DAIF2

Genome GCF_015624425.1 (Betaproteobacteria); 9 of 9 orthologous groups present.

- LpxA, Acyl-[acyl carrier protein]--UDP-N-acetylglucosamine O-acyltransferase (COG1043; EC 2.3.1.129): G8A07_RS19460 (WP_195793642.1, 261 aa)
  a (3R)-hydroxyacyl-[ACP] + UDP-N-acetyl-alpha-D-glucosamine = a UDP-3-O-[(3R)-3-hydroxyacyl]-N-acetyl-alpha-D-glucosamine + holo-[ACP]
- LpxC, UDP-3-O-acyl-N-acetylglucosamine deacetylase (COG0774; EC 3.5.1.108): G8A07_RS21945 (WP_195794079.1, 311 aa)
  a UDP-3-O-[(3R)-3-hydroxyacyl]-N-acetyl-alpha-D-glucosamine + H2O = a UDP-3-O-[(3R)-3-hydroxyacyl]-alpha-D-glucosamine + acetate
- LpxD, UDP-3-O-[3-hydroxymyristoyl] glucosamine N-acyltransferase (COG1044; EC 2.3.1.191): G8A07_RS19470 (WP_195793644.1, 344 aa)
  a UDP-3-O-[(3R)-3-hydroxyacyl]-alpha-D-glucosamine + a (3R)-hydroxyacyl-[ACP] = a UDP-2-N,3-O-bis[(3R)-3-hydroxyacyl]-alpha-D-glucosamine + holo-[ACP] + H(+)
- LpxB, Lipid A disaccharide synthetase (COG0763; EC 2.4.1.182): G8A07_RS19455 (WP_195793641.1, 378 aa)
  a lipid X + a UDP-2-N,3-O-bis[(3R)-3-hydroxyacyl]-alpha-D-glucosamine = a lipid A disaccharide + UDP + H(+)
- LpxK, Tetraacyldisaccharide-1-P 4'-kinase (Lipid A 4'-kinase) (COG1663; EC 2.7.1.130): G8A07_RS10360 (WP_195796922.1, 337 aa)
  a lipid A disaccharide + ATP = a lipid IVA + ADP + H(+)
- KdsA, 3-deoxy-D-manno-octulosonic acid (KDO) 8-phosphate synthase (COG2877; EC 2.5.1.55): G8A07_RS16265 (WP_195793077.1, 285 aa)
  D-arabinose 5-phosphate + phosphoenolpyruvate + H2O = 3-deoxy-alpha-D-manno-2-octulosonate-8-phosphate + phosphate
- KdsB, CMP-2-keto-3-deoxyoctulosonic acid synthetase (COG1212; EC 2.7.7.38): G8A07_RS10350 (WP_195796920.1, 247 aa)
  3-deoxy-alpha-D-manno-oct-2-ulosonate + CTP = CMP-3-deoxy-beta-D-manno-octulosonate + diphosphate
- KdtA, 3-deoxy-D-manno-octulosonic-acid transferase (COG1519; EC 2.4.99.12;EC 2.4.99.13): G8A07_RS13450 (WP_195797464.1, 435 aa)
  a lipid IVA + CMP-3-deoxy-beta-D-manno-octulosonate = an alpha-Kdo-(2->6)-lipid IVA + CMP + H(+); an alpha-Kdo-(2->6)-lipid IVA + CMP-3-deoxy-beta-D-manno-octulosonate = an alpha-Kdo-(2->4)-alpha-Kdo-(2->6)-lipid IVA + CMP + H(+)
- LpxP, Palmitoleoyl-ACP: Kdo2-lipid-IV acyltransferase (COG1560; EC 2.3.1.242): G8A07_RS04935 (WP_195795982.1, 287 aa), G8A07_RS04940 (WP_195795983.1, 291 aa), G8A07_RS25930 (WP_195794788.1, 319 aa)
  (9Z)-hexadecenoyl-[ACP] + alpha-Kdo-(2->4)-alpha-Kdo-(2->6)-lipid IVA (E. coli) = (9Z)-hexadecenoyl-(Kdo)2-lipid IVA (E. coli) + holo-[ACP]
